Protoporphyrin-IX biosynthesis in Xylanimonas protaetiae

Class: Porphyrin-containing compound metabolism. Proteins placed by automatic annotation (unreviewed entries).

Sub-pathway: 5-aminolevulinate from L-glutamyl-tRNA(Glu)
Step 1 of 2: glutamyl-tRNA reductase (EC 1.2.1.70). Genes: hemA (ET471_04555, A0A4P6F1N1)
  (S)-4-amino-5-oxopentanoate + tRNA(Glu) + NADP(+) = L-glutamyl-tRNA(Glu) + NADPH + H(+) [RHEA:12344]
Step 2 of 2: glutamate-1-semialdehyde 2,1-aminomutase (EC 5.4.3.8). Genes: hemL (ET471_04590, A0A4P6F2L0)
  (S)-4-amino-5-oxopentanoate = 5-aminolevulinate [RHEA:14265]

Sub-pathway: coproporphyrinogen-III from 5-aminolevulinate
Step 1 of 4: porphobilinogen synthase (EC 4.2.1.24). Genes: hemB (ET471_04585, A0A4P6F7N6)
  2 5-aminolevulinate = porphobilinogen + 2 H2O + H(+) [RHEA:24064]
Step 3 of 4: uroporphyrinogen-III synthase (EC 4.2.1.75). Genes: ET471_04580 (A0A4P6F9W9)
  hydroxymethylbilane = uroporphyrinogen III + H2O [RHEA:18965]
Step 4 of 4: uroporphyrinogen decarboxylase (EC 4.1.1.37). Genes: hemE (ET471_04560, A0A4P6F401)
  uroporphyrinogen III + 4 H(+) = coproporphyrinogen III + 4 CO2 [RHEA:19865]
